# Butanoate metabolism - Candidatus Uzinura diaspidicola
KEGG pathway udi00650
Organism: Candidatus Uzinura diaspidicola (Prokaryotes > Bacteria > Bacteroidota > Uzinura)
Genes are placed on KEGG's reference pathway by orthology. The organism may not use every step.
Class: Metabolism > Carbohydrate metabolism

Reactions:
Pyruvate => (S)-2-Acetolactate. (S)-2-Acetolactate + CO2 <=> 2 Pyruvate (R00226, EC 2.2.1.6). Catalysed by acetolactate synthase I/II/III large subunit: ilvB (ASNER_240).
Pyruvate => Acetyl-CoA. 2 Reduced ferredoxin + Acetyl-CoA + CO2 + 2 H+ <=> 2 Oxidized ferredoxin + Pyruvate + CoA (R01196, EC 1.2.7.11). Catalysed by 2-oxoglutarate/2-oxoacid ferredoxin oxidoreductase subunit alpha: ASNER_059; 2-oxoglutarate/2-oxoacid ferredoxin oxidoreductase subunit beta: korB (ASNER_084).
